MapMan bin: Amino acid metabolism > amino acid degradation > branched-chain amino acids > branched-chain alpha-keto acid dehydrogenase complex > E1 2-oxoisovalerate dehydrogenase subcomplex > subunit alpha
Species: Manihot esculenta
Database: MapMan bin assignment (MapMan store resource 540)
Identifier: 4.6.7.2.1.1
Parent bin: Amino acid metabolism > amino acid degradation > branched-chain amino acids > branched-chain alpha-keto acid dehydrogenase complex > E1 2-oxoisovalerate dehydrogenase subcomplex

Genes assigned to this bin (2):
- LOC110609693 (2-oxoisovalerate dehydrogenase subunit alpha 1, mitochondrial)
- LOC110628193 (2-oxoisovalerate dehydrogenase subunit alpha 2, mitochondrial)
